Organism: Desulfarculus baarsii DSM 2075, genome GCF_000143965.1 (Thermodesulfobacteriota); 12 of 15 orthologous groups of one pathway present.

- AccA, Acetyl-CoA carboxylase alpha subunit (COG0825; EC 6.4.1.2): DEBA_RS10695 (WP_013258950.1, 630 aa)
- AccD, Acetyl-CoA carboxylase beta subunit (COG0777; EC 6.4.1.2): DEBA_RS10695 (WP_013258950.1, 630 aa)
- FabD, Malonyl CoA-acyl carrier protein transacylase (COG0331; EC 2.3.1.39): DEBA_RS09760 (WP_013258761.1, 309 aa)
- FabH, 3-oxoacyl-[acyl-carrier-protein] synthase III (COG0332; EC 2.3.1.41;EC 2.3.1.180): DEBA_RS06920 (WP_013258207.1, 328 aa)
- FabG, 3-oxoacyl-[acyl-carrier-protein] reductase (COG1028; EC 1.1.1.100): DEBA_RS00595 (WP_013256955.1, 255 aa), DEBA_RS04875 (WP_013257795.1, 264 aa), DEBA_RS05555 (WP_222832041.1, 264 aa), DEBA_RS07150 (WP_013258251.1, 263 aa), DEBA_RS09840 (WP_013258776.1, 229 aa), DEBA_RS11930 (WP_013259189.1, 248 aa), DEBA_RS14860 (WP_013259764.1, 278 aa), DEBA_RS15655 (WP_013259922.1, 911 aa), DEBA_RS15660 (WP_013259923.1, 707 aa)
- FabA, 3-hydroxymyristoyl/3-hydroxydecanoyl-[acyl carrier protein] dehydratase (COG0764; EC 4.2.1.59): DEBA_RS10505 (WP_013258912.1, 158 aa)
- FabB, 3-oxoacyl-[acyl-carrier-protein] synthase (COG0304; EC 2.3.1.41): DEBA_RS11920 (WP_013259187.1, 415 aa)
- PaaJ, Acetyl-CoA acetyltransferase (COG0183; EC 2.3.1.9): DEBA_RS00435 (WP_013256923.1, 402 aa), DEBA_RS01270 (WP_013257091.1, 400 aa), DEBA_RS04865 (WP_013257793.1, 388 aa), DEBA_RS06450 (WP_013258114.1, 392 aa), DEBA_RS06455 (WP_013258115.1, 392 aa), DEBA_RS07685 (WP_013258355.1, 478 aa), DEBA_RS07810 (WP_013258380.1, 387 aa), DEBA_RS09300 (WP_013258670.1, 395 aa), DEBA_RS12235 (WP_013259249.1, 392 aa), DEBA_RS15650 (WP_013259921.1, 402 aa), DEBA_RS15985 (WP_013259988.1, 414 aa)
- FadB, 3-hydroxyacyl-CoA dehydrogenase (COG1250; EC 1.1.1.35): DEBA_RS00425 (WP_013256921.1, 709 aa), DEBA_RS05540 (WP_013257932.1, 291 aa), DEBA_RS08545 (WP_013258528.1, 293 aa), DEBA_RS09295 (WP_013258669.1, 811 aa), DEBA_RS12240 (WP_013259250.1, 294 aa), DEBA_RS16520 (WP_013256867.1, 572 aa)
- CaiD, Enoyl-CoA hydratase/carnithine racemase (COG1024; EC 4.2.1.17;EC 4.2.1.149): DEBA_RS00425 (WP_013256921.1, 709 aa), DEBA_RS00635 (WP_013256964.1, 240 aa), DEBA_RS02645 (WP_013257357.1, 274 aa), DEBA_RS03345 (WP_013257497.1, 268 aa), DEBA_RS05170 (WP_013257858.1, 230 aa), DEBA_RS05480 (WP_013257920.1, 266 aa), DEBA_RS05560 (WP_013257936.1, 260 aa), DEBA_RS06445 (WP_013258113.1, 262 aa), DEBA_RS09295 (WP_013258669.1, 811 aa), DEBA_RS12215 (WP_013259245.1, 251 aa), DEBA_RS12230 (WP_013259248.1, 259 aa), DEBA_RS14405 (WP_013259680.1, 266 aa), DEBA_RS15115 (WP_013259816.1, 257 aa), DEBA_RS16275 (WP_013260046.1, 258 aa), DEBA_RS16520 (WP_013256867.1, 572 aa)
- CaiA, Acyl-CoA dehydrogenase (COG1960; EC 1.3.99.-): DEBA_RS00155 (WP_013256866.1, 386 aa), DEBA_RS02525 (WP_013257332.1, 548 aa), DEBA_RS02865 (WP_013257402.1, 378 aa), DEBA_RS04880 (WP_013257796.1, 380 aa), DEBA_RS05850 (WP_013257994.1, 606 aa), DEBA_RS06410 (WP_013258106.1, 385 aa), DEBA_RS06440 (WP_013258112.1, 382 aa), DEBA_RS07525 (WP_222832047.1, 546 aa), DEBA_RS07775 (WP_013258373.1, 606 aa), DEBA_RS08525 (WP_013258524.1, 402 aa), DEBA_RS09720 (WP_013258753.1, 383 aa), DEBA_RS11945 (WP_013259192.1, 385 aa), DEBA_RS12225 (WP_013259247.1, 387 aa), DEBA_RS12245 (WP_013259251.1, 384 aa), DEBA_RS15060 (WP_013259804.1, 607 aa), DEBA_RS15640 (WP_013259919.1, 380 aa), DEBA_RS15945 (WP_013259980.1, 413 aa), DEBA_RS15980 (WP_013259987.1, 413 aa), DEBA_RS16245 (WP_013260040.1, 381 aa), DEBA_RS16250 (WP_013260041.1, 368 aa), DEBA_RS16285 (WP_013260048.1, 389 aa)
- AcpP, Acyl carrier protein (COG0236): DEBA_RS11925 (WP_013259188.1, 78 aa)
Not found in this genome: AccB (COG0511), AccC (COG0439), FabI (COG0623)

Pathway or system: Fatty acids biosynthesis.
